One subsystem of EMBL GEMs Rothia nasimurium PT 32, a genome-scale metabolic model of Rothia nasimurium PT 32: 3 reactions and 3 genes.
The model file names no subsystems; reactions are grouped by the subsystem or pathway that their identifiers have in BiGG, VMH, KEGG or MetaCyc, so a group may be only a fragment of its pathway.

reaction | equation | compartment | EC | gene rule | PMID
Fatty acid  CoA ligase  hexadecanoate | ATP + CoA + Hexadecanoate (n-C16:0) => AMP + Palmitoyl-CoA (n-C16:0CoA) + Diphosphate | cytosol | 6.2.1.3 | WP_083090977.1 or WP_083091792.1 or WP_083092095.1 | -
Fatty acid  CoA ligase  hexadecenoate | ATP + CoA + Hexadecenoate (n-C16:1) => AMP + Hexadecenoyl-CoA (n-C16:1CoA) + Diphosphate | cytosol | - | WP_083090977.1 or WP_083092095.1 | -
Fatty acid  CoA ligase  octadecenoate | ATP + CoA + Octadecenoate (n-C18:1) => AMP + Octadecenoyl-CoA (n-C18:1CoA) + Diphosphate | cytosol | - | WP_083090977.1 or WP_083092095.1 | -

Genes: WP_083090977.1, WP_083091792.1, WP_083092095.1

Subsystem: Fatty acid activation